Purine nucleotide biosynthesis in Photobacterium galatheae

Class: Purine metabolism. Proteins placed by automatic annotation (unreviewed entries).

Other members. Genes: purR (EA58_11140, A0A066RR29)
